# Methane metabolism - Clostridium estertheticum
KEGG pathway ceu00680
Organism: Clostridium estertheticum (Prokaryotes > Bacteria > Clostridia > Clostridium)
Projected from a reference pathway through KEGG orthologs, so not all of it need apply to this organism.
Class: Metabolism > Energy metabolism

[Serine biosynthesis, glycerate-3P => serine (module M00020, partly present)]
1) 3-Phospho-D-glycerate => 3-Phosphonooxypyruvate. 3-Phospho-D-glycerate + NAD+ <=> 3-Phosphonooxypyruvate + NADH + H+ (R01513, EC 1.1.1.95). Catalysed by D-3-phosphoglycerate dehydrogenase / 2-oxoglutarate reductase: A7L45_00350.
2) 3-Phosphonooxypyruvate => O-Phospho-L-serine. Reaction R04173. No gene is listed for this step.
3) O-Phospho-L-serine => L-Serine. O-Phospho-L-serine + H2O <=> L-Serine + Orthophosphate (R00582, EC 3.1.3.3). Catalysed by phosphoserine phosphatase: A7L45_10550.

[Formaldehyde assimilation, ribulose monophosphate pathway (module M00345, partly present)]
1) D-Ribulose 5-phosphate + Formaldehyde => D-arabino-Hex-3-ulose 6-phosphate. Reaction R05338. No gene is listed for this step.
2) D-arabino-Hex-3-ulose 6-phosphate => D-Fructose 6-phosphate. Reaction R05339. No gene is listed for this step.
3) D-Fructose 6-phosphate => D-Fructose 1,6-bisphosphate. ATP + D-Fructose 6-phosphate <=> ADP + D-Fructose 1,6-bisphosphate (R00756, EC 2.7.1.11). Catalysed by 6-phosphofructokinase 1: A7L45_19900; ATP-dependent phosphofructokinase / diphosphate-dependent phosphofructokinase: A7L45_06635, A7L45_15885.
4) D-Fructose 1,6-bisphosphate <=> D-Glyceraldehyde 3-phosphate. D-Fructose 1,6-bisphosphate <=> Glycerone phosphate + D-Glyceraldehyde 3-phosphate (R01068, EC 4.1.2.13). Catalysed by fructose-bisphosphate aldolase, class I: A7L45_17645; fructose-bisphosphate aldolase, class II: A7L45_09115, A7L45_19615.

[Further reactions]
Glycine => L-Serine. 5,10-Methylenetetrahydrofolate + Glycine + H2O <=> Tetrahydrofolate + L-Serine (R00945, EC 2.1.2.1). Catalysed by glycine hydroxymethyltransferase: A7L45_11640.
Hydroxypyruvate => D-Glycerate. D-Glycerate + NAD+ <=> Hydroxypyruvate + NADH + H+ (R01388, EC 1.1.1.29). Catalysed by glycerate dehydrogenase: A7L45_16685.
2-Phospho-D-glycerate <=> Phosphoenolpyruvate. 2-Phospho-D-glycerate <=> Phosphoenolpyruvate + H2O (R00658, EC 4.2.1.11). Catalysed by enolase 1/2/3: A7L45_19480.
Coenzyme M 7-mercaptoheptanoylthreonine-phosphate heterodisulfide => Coenzyme B + Coenzyme M. Coenzyme B + Coenzyme M + 2 Oxidized ferredoxin <=> Coenzyme M 7-mercaptoheptanoylthreonine-phosphate heterodisulfide + 2 Reduced ferredoxin + 2 H+ (R11931, EC 1.8.7.3). Catalysed by heterodisulfide reductase subunit A2: A7L45_12270; heterodisulfide reductase subunit B2: A7L45_12280; heterodisulfide reductase subunit C2: A7L45_12275.
Coenzyme M 7-mercaptoheptanoylthreonine-phosphate heterodisulfide => Coenzyme B + Coenzyme M. Coenzyme B + Coenzyme M + 2 Coenzyme F420 + 2 Reduced ferredoxin + 2 H+ <=> Coenzyme M 7-mercaptoheptanoylthreonine-phosphate heterodisulfide + 2 Reduced coenzyme F420 + 2 Oxidized ferredoxin (R11928, EC 1.8.98.4). Catalysed by heterodisulfide reductase subunit A2: A7L45_12270; heterodisulfide reductase subunit B2: A7L45_12280; heterodisulfide reductase subunit C2: A7L45_12275.
Coenzyme M 7-mercaptoheptanoylthreonine-phosphate heterodisulfide => Coenzyme B + Coenzyme M. Coenzyme B + Coenzyme M + 2 Reduced ferredoxin + 2 H+ <=> Coenzyme M 7-mercaptoheptanoylthreonine-phosphate heterodisulfide + 2 Oxidized ferredoxin + 2 Hydrogen (R11943, EC 1.8.98.5). Catalysed by heterodisulfide reductase subunit A2: A7L45_12270; heterodisulfide reductase subunit B2: A7L45_12280; heterodisulfide reductase subunit C2: A7L45_12275; F420-non-reducing hydrogenase iron-sulfur subunit: A7L45_12265.
Coenzyme M 7-mercaptoheptanoylthreonine-phosphate heterodisulfide => Coenzyme B + Coenzyme M. Coenzyme B + Coenzyme M + 2 Reduced ferredoxin + 2 CO2 + 2 H+ <=> Coenzyme M 7-mercaptoheptanoylthreonine-phosphate heterodisulfide + 2 Oxidized ferredoxin + 2 Formate (R11944, EC 1.8.98.6). Catalysed by heterodisulfide reductase subunit A2: A7L45_12270; heterodisulfide reductase subunit B2: A7L45_12280; heterodisulfide reductase subunit C2: A7L45_12275; F420-non-reducing hydrogenase iron-sulfur subunit: A7L45_12265.
Acetate <=> Acetyl phosphate. ATP + Acetate <=> ADP + Acetyl phosphate (R00315, EC 2.7.2.1). Catalysed by acetate kinase: A7L45_13180.
Acetyl phosphate <=> Acetyl-CoA. Acetyl-CoA + Orthophosphate <=> CoA + Acetyl phosphate (R00230, EC 2.3.1.8). Catalysed by phosphate acetyltransferase: A7L45_13185.
(2R)-O-Phospho-3-sulfolactate => (2R)-3-Sulfolactate. (2R)-O-Phospho-3-sulfolactate + H2O <=> (2R)-3-Sulfolactate + Orthophosphate (R05789, EC 3.1.3.71). Catalysed by 2-phosphosulfolactate phosphatase: A7L45_21395.
D-Fructose 1,6-bisphosphate => D-Fructose 6-phosphate. D-Fructose 1,6-bisphosphate + H2O <=> D-Fructose 6-phosphate + Orthophosphate (R00762, EC 3.1.3.11). Catalysed by fructose-1,6-bisphosphatase III: A7L45_01440.
CO2 <=> CO. CO + H2O + 2 Oxidized ferredoxin <=> CO2 + 2 Reduced ferredoxin + 2 H+ (R07157, EC 1.2.7.4). Catalysed by anaerobic carbon-monoxide dehydrogenase iron sulfur subunit: A7L45_20545; anaerobic carbon-monoxide dehydrogenase catalytic subunit: A7L45_14975.
L-Serine => 5,10-Methylenetetrahydromethanopterin. L-Serine + 5,6,7,8-Tetrahydromethanopterin <=> 5,10-Methylenetetrahydromethanopterin + Glycine + H2O (R09099, EC 2.1.2.1). Catalysed by glycine hydroxymethyltransferase: A7L45_11640.
2-Phospho-D-glycerate <=> 3-Phospho-D-glycerate (R01518, EC 5.4.2.11, 5.4.2.12). Catalysed by 2,3-bisphosphoglycerate-dependent phosphoglycerate mutase: gpmA (A7L45_04500); 2,3-bisphosphoglycerate-independent phosphoglycerate mutase: A7L45_19485; 2,3-bisphosphoglycerate-independent phosphoglycerate mutase: A7L45_06905.
